A KEGG organism pathway
Organism: Aliiglaciecola sp. LCG003 (Prokaryotes > Bacteria > other Gammaproteobacteria > Aliiglaciecola)
The steps and any description are KEGG's general ones. This genome's genes are matched to them by orthology.

## Reaction sequence 1
1. 3-Phospho-D-glycerate => 3-Phosphonooxypyruvate. 3-Phospho-D-glycerate + NAD+ <=> 3-Phosphonooxypyruvate + NADH + H+ (R01513, EC 1.1.1.95). Catalysed by D-3-phosphoglycerate dehydrogenase / 2-oxoglutarate reductase: serA (QR722_04075).
2. 3-Phosphonooxypyruvate => O-Phospho-L-serine. O-Phospho-L-serine + 2-Oxoglutarate <=> 3-Phosphonooxypyruvate + L-Glutamate (R04173, EC 2.6.1.52). Catalysed by phosphoserine aminotransferase: serC (QR722_09060).
3. O-Phospho-L-serine => L-Serine. O-Phospho-L-serine + H2O <=> L-Serine + Orthophosphate (R00582, EC 3.1.3.3). Catalysed by phosphoserine phosphatase: serB (QR722_05515).

## Reaction sequence 2 (genes listed for only part of it)
1. Glycine => L-Serine. 5,10-Methylenetetrahydrofolate + Glycine + H2O <=> Tetrahydrofolate + L-Serine (R00945, EC 2.1.2.1). Catalysed by glycine hydroxymethyltransferase: glyA (QR722_13905).
2. L-Serine => Hydroxypyruvate. L-Serine + Glyoxylate <=> Hydroxypyruvate + Glycine (R00588, EC 2.6.1.45). Catalysed by alanine-glyoxylate transaminase / serine-glyoxylate transaminase / serine-pyruvate transaminase: QR722_09815.
3. Hydroxypyruvate => D-Glycerate. Reaction R01388. No gene is listed for this step.
4. D-Glycerate => 2-Phospho-D-glycerate. Reaction R08572. No gene is listed for this step.
5. 2-Phospho-D-glycerate <=> Phosphoenolpyruvate. 2-Phospho-D-glycerate <=> Phosphoenolpyruvate + H2O (R00658, EC 4.2.1.11). Catalysed by enolase 1/2/3: eno (QR722_14880).
6. Phosphoenolpyruvate => Oxaloacetate. Orthophosphate + Oxaloacetate <=> H2O + Phosphoenolpyruvate + CO2 (R00345, EC 4.1.1.31). Catalysed by phosphoenolpyruvate carboxylase: ppc (QR722_15885).
7. Oxaloacetate => (S)-Malate. (S)-Malate + NAD+ <=> Oxaloacetate + NADH + H+ (R00342, EC 1.1.1.37). Catalysed by malate dehydrogenase: mdh (QR722_15895).
8. (S)-Malate => L-Malyl-CoA. Reaction R01256. No gene is listed for this step.
9. L-Malyl-CoA => Glyoxylate. Reaction R00473. No gene is listed for this step.
10. Glyoxylate => Glycine. Reaction R00588 (QR722_09815), as in step 2 of reaction sequence 2.

## Further reactions
* Coenzyme M 7-mercaptoheptanoylthreonine-phosphate heterodisulfide => Coenzyme B + Coenzyme M. Coenzyme B + Coenzyme M + 2 Reduced ferredoxin + 2 CO2 + 2 H+ <=> Coenzyme M 7-mercaptoheptanoylthreonine-phosphate heterodisulfide + 2 Oxidized ferredoxin + 2 Formate (R11944, EC 1.8.98.6). Catalysed by formate dehydrogenase (coenzyme F420) alpha subunit: fdhF (QR722_09955).
* Acetate <=> Acetyl-CoA. ATP + Acetate + CoA <=> AMP + Diphosphate + Acetyl-CoA (R00235, EC 6.2.1.1). Catalysed by acetyl-CoA synthetase: acs (QR722_16015).
* (2R)-3-Sulfolactate => 3-Sulfopyruvate. (2R)-3-Sulfolactate + NAD+ <=> 3-Sulfopyruvate + NADH + H+ (R07136, EC 1.1.1.37). Catalysed by malate dehydrogenase: mdh.
* Glycerone phosphate <=> D-Fructose 1,6-bisphosphate. D-Fructose 1,6-bisphosphate <=> Glycerone phosphate + D-Glyceraldehyde 3-phosphate (R01068, EC 4.1.2.13). Catalysed by fructose-bisphosphate aldolase, class I: QR722_15040.
* D-Fructose 1,6-bisphosphate => D-Fructose 6-phosphate. D-Fructose 1,6-bisphosphate + H2O <=> D-Fructose 6-phosphate + Orthophosphate (R00762, EC 3.1.3.11). Catalysed by fructose-1,6-bisphosphatase I: QR722_01135.
* D-Fructose 6-phosphate => D-Fructose 1,6-bisphosphate. ATP + D-Fructose 6-phosphate <=> ADP + D-Fructose 1,6-bisphosphate (R00756, EC 2.7.1.11). Catalysed by 6-phosphofructokinase 1: QR722_08205.
* L-Serine => 5,10-Methylenetetrahydromethanopterin. L-Serine + 5,6,7,8-Tetrahydromethanopterin <=> 5,10-Methylenetetrahydromethanopterin + Glycine + H2O (R09099, EC 2.1.2.1). Catalysed by glycine hydroxymethyltransferase: glyA.
* 2-Phospho-D-glycerate <=> 3-Phospho-D-glycerate (R01518, EC 5.4.2.11, 5.4.2.12). Catalysed by 2,3-bisphosphoglycerate-independent phosphoglycerate mutase: gpmM (QR722_03070); 2,3-bisphosphoglycerate-dependent phosphoglycerate mutase: QR722_02730.
* Formate => CO2. Formate + Coenzyme F420 <=> CO2 + Reduced coenzyme F420 (R10797, EC 1.17.98.3). Catalysed by formate dehydrogenase (coenzyme F420) alpha subunit: fdhF.
* Pyruvate => Phosphoenolpyruvate. ATP + Pyruvate + H2O <=> AMP + Phosphoenolpyruvate + Orthophosphate (R00199, EC 2.7.9.2). Catalysed by pyruvate, water dikinase: ppsA (QR722_07625).
* S-(Hydroxymethyl)glutathione => S-Formylglutathione. S-(Hydroxymethyl)glutathione + NAD+ <=> S-Formylglutathione + NADH + H+ (R06983, EC 1.1.1.284). Catalysed by S-(hydroxymethyl)glutathione dehydrogenase / alcohol dehydrogenase: QR722_05390.
* S-Formylglutathione => Formate. S-Formylglutathione + H2O <=> Formate + Glutathione (R00527, EC 3.1.2.12). Catalysed by S-formylglutathione hydrolase: fghA (QR722_05385).

## Compounds on the reference map, across all species
CO2; Pyruvate; Acetyl-CoA; Acetate; Oxaloacetate; Glycine; Glyoxylate; Formate; L-Serine; Formaldehyde; Phosphoenolpyruvate; L-Tyrosine; D-Fructose 6-phosphate; Tetrahydrofolate; Glycerone phosphate; D-Glyceraldehyde 3-phosphate; Methanol; 5,10-Methylenetetrahydrofolate; (S)-Malate; Hydroxypyruvate; Glycerone; 3-Phospho-D-glycerate; D-Ribulose 5-phosphate; Methylamine; Acetyl phosphate; D-Xylulose 5-phosphate; CO; D-Glycerate; 2-Oxoadipate; D-Fructose 1,6-bisphosphate; Tyramine; Dimethylamine; Trimethylamine; Sulfoacetaldehyde; 2-Phospho-D-glycerate; Methanofuran; Coenzyme F420; Formylmethanofuran; O-Phospho-L-serine; S-Formylglutathione; N-Methyl-L-glutamate; Reduced coenzyme F420; Trimethylamine N-oxide; 5,6,7,8-Tetrahydromethanopterin; 5-Formyl-5,6,7,8-tetrahydromethanopterin; Methane; 3-Phosphonooxypyruvate; Coenzyme M; 2-(Methylthio)ethanesulfonate; 5,10-Methenyltetrahydromethanopterin; L-Malyl-CoA; 5,10-Methylenetetrahydromethanopterin; 5-Methyl-5,6,7,8-tetrahydromethanopterin; Coenzyme B; 5-Amino-6-(1-D-ribitylamino)uracil; Coenzyme M 7-mercaptoheptanoylthreonine-phosphate heterodisulfide; 3-Sulfopyruvate; D-arabino-Hex-3-ulose 6-phosphate; (2R)-O-Phospho-3-sulfolactate; (2R)-3-Sulfolactate; S-(Hydroxymethyl)glutathione; (R)-(Homo)2-citrate; 2-Oxopimelate; 2-Oxosuberate; 7-Oxoheptanoic acid; 7-Mercaptoheptanoic acid; 7-Mercaptoheptanoylthreonine; (-)-threo-Iso(homo)2-citrate; (R)-(Homo)3-citrate; (-)-threo-Iso(homo)3-citrate; 5-Methyl-H4SPT; Tetrahydrosarcinapterin; Coenzyme F420-3; Coenzyme F420-1; Coenzyme F420-0; 7,8-Didemethyl-8-hydroxy-5-deazariboflavin; (2S)-Lactyl-2-diphospho-5'-guanosine; (2S)-2-Phospholactate; cis-(Homo)2-aconitate; cis-(Homo)3-aconitate; gamma-Glutamyltyramine; (5-Formylfuran-3-yl)methyl phosphate; [5-(Aminomethyl)furan-3-yl]methyl phosphate; [5-(Aminomethyl)furan-3-yl]methyl diphosphate; (4-{4-[2-(gamma-L-Glutamylamino)ethyl]phenoxymethyl}furan-2-yl)methanamine; 5-Amino-5-(4-hydroxybenzyl)-6-(D-ribitylimino)-5,6-dihydrouracil; Dehydro coenzyme F420-0; Enolpyruvoyl-2-diphospho-5'-guanosine

The pathway described above: Methane metabolism - Aliiglaciecola sp. LCG003
KEGG pathway alii00680
Class: Metabolism > Energy metabolism

Methane is metabolized principally by methanotrophs and methanogens in the global carbon cycle. Methanotrophs consume methane as the only source of carbon, while methanogens produce methane as a metabolic byproduct. Methylotrophs, which are microorganisms that can obtain energy for growth by oxidizing one-carbon compounds, such as methanol and methane, are situated between methanotrophs and methanogens. Methanogens can obtain energy for growth by converting a limited number of substrates to methane under anaerobic conditions. Three types of methanogenic pathways are known: CO2 to methane, methanol to methane, and acetate to methane. Methanogens use 2-mercaptoethanesulfonate (CoM; coenzyme M) as the terminal methyl carrier in methanogenesis and have four enzymes for CoM biosynthesis. Coenzyme B-Coenzyme M heterodisulfide reductase (Hdr), requiring for the final reaction steps of methanogenic pathway, is divided into two types: cytoplasmic HdrABC in most methanogens and membrane-bound HdrED in Methanosarcina species. In methanotrophs and methyltrophs methane is oxidized to form formaldehyde, which is at the diverging point for further oxidation to CO2 for energy source and assimilation for biosynthesis. There are three pathways that convert formaldehyde to C2 or C3 compounds: serine pathway, ribulose monophosphate pathway, and xylulose monophosphate pathway. The first two pathways are found in prokaryotes and the third is found in yeast. As a special case of methylotrophs, various amines can be used as carbon sources in trimethylamine metabolism.

## Modules complete in this genome
* Serine biosynthesis, glycerate-3P => serine (M00020)

## Related pathways
* Glycolysis / Gluconeogenesis; Pentose phosphate pathway; Glycine, serine and threonine metabolism; Lysine biosynthesis; Glyoxylate and dicarboxylate metabolism; Other carbon fixation pathways; Riboflavin metabolism; Folate biosynthesis; Nitrogen metabolism; Sulfur metabolism
